EMBL GEMs Corynebacterium camporealensis DSM 44610: Alanine and Aspartate Metabolism
Organism: Corynebacterium camporealensis DSM 44610
8 reactions and 8 genes.
The model file names no subsystems; reactions are grouped by the subsystem or pathway that their identifiers have in BiGG, VMH, KEGG or MetaCyc, so a group may be only a fragment of its pathway.

1. Alanine racemase (ALAR), EC 5.1.1.1
   L-Alanine ⇌ D-Alanine  (cytosol)
   Genes: WP_035106608.1

2. D-Amino acid dehydrogenase (DAAD), EC 1.4.99.1
   D-Alanine + Flavin adenine dinucleotide oxidized + H2O → Flavin adenine dinucleotide reduced + Ammonium + Pyruvate  (cytosol)
   Genes: WP_035105700.1

3. L-alanine transaminase (ALATA_L), EC 2.6.1.2
   2-Oxoglutarate + L-Alanine ⇌ L-Glutamate + Pyruvate  (cytosol)
   Genes: WP_035105735.1

4. Aspartate transaminase (ASPTA), EC 2.6.1.1
   2-Oxoglutarate + L-Aspartate ⇌ L-Glutamate + Oxaloacetate  (cytosol)
   Genes: WP_035105735.1 or WP_035106352.1 or WP_046453571.1

5. L-asparaginase (ASNNpp), EC 3.5.1.38
   L-Asparagine + H2O → L-Aspartate + Ammonium  (periplasm)

6. L-asparaginase (ASNN), EC 3.5.1.38
   L-Asparagine + H2O → L-Aspartate + Ammonium  (cytosol)
   Genes: WP_035105216.1

7. Asparagine synthase (glutamine-hydrolysing) (ASNS1), EC 6.3.5.4
   L-Aspartate + ATP + L-Glutamine + H2O → AMP + L-Asparagine + L-Glutamate + H+ + Diphosphate  (cytosol)
   Genes: WP_046453461.1

8. L-aspartase (ASPT), EC 4.3.1.1
   L-Aspartate → Fumarate + Ammonium  (cytosol)
   Genes: WP_035104644.1

Genes: WP_035106608.1, WP_035105735.1, WP_035105216.1, WP_046453461.1, WP_035104644.1, WP_035106352.1, WP_046453571.1, WP_035105700.1